Organism: Akanthomyces lecanii. Proteins placed by automatic annotation (unreviewed entries).

Member. Genes: LLEC1_01198 (A0A179IHT3)
  ATP + H2O = ADP + phosphate + H(+) [RHEA:13065]
Other members. Genes: MEF1 (LLEC1_07438, A0A179I1A6)

Pathway: polypeptide chain elongation (protein biosynthesis) in Akanthomyces lecanii.
